Organism: Chenopodium quinoa
Source: MapMan bin assignment (MapMan store resource 546)

Genes assigned to this bin (1):
- aur62040603-ra

MapMan bin: Redox homeostasis > thiol-based redox regulation > thioredoxin activities > Y-type thioredoxin
Identifier: 10.4.3.6
Parent bin: Redox homeostasis > thiol-based redox regulation > thioredoxin activities
